Guanine degradation in Roseitalea porphyridii

Class: Purine metabolism. Proteins placed by automatic annotation (unreviewed entries).

Sub-pathway: xanthine from guanine
Step 1 of 1: guanine deaminase (EC 3.5.4.3). Genes: guaD (E0E05_12770, A0A4P6V1T7)
  guanine + H2O + H(+) = xanthine + NH4(+) [RHEA:14665]
